A KEGG organism pathway
Organism: Helicobacter mustelae (Prokaryotes > Bacteria > Campylobacterota > Helicobacter)
Genes are placed on KEGG's reference pathway by orthology. The organism may not use every step.

[Reaction sequence 1 (genes listed for only part of it)]
1. L-Aspartate => Iminoaspartate. Reaction R00481 or R07410 or R07407. No gene is listed for this step.
2. Iminoaspartate => Quinolinate. Quinolinate + 2 H2O + Orthophosphate <=> Iminoaspartate + Glycerone phosphate (R04292, EC 2.5.1.72). Catalysed by quinolinate synthase: nadA (HMU12230).
3. Quinolinate => Nicotinate D-ribonucleotide. Nicotinate D-ribonucleotide + Diphosphate + CO2 <=> Quinolinate + 5-Phospho-alpha-D-ribose 1-diphosphate (R03348, EC 2.4.2.19). Catalysed by nicotinate-nucleotide pyrophosphorylase (carboxylating): nadC (HMU12220).
4. Nicotinate D-ribonucleotide <=> Deamino-NAD+. ATP + Nicotinate D-ribonucleotide <=> Diphosphate + Deamino-NAD+ (R03005, EC 2.7.7.18). Catalysed by nicotinate-nucleotide adenylyltransferase: HMU11910.
5. Deamino-NAD+ => NAD+. ATP + Deamino-NAD+ + Ammonia <=> AMP + Diphosphate + NAD+ (R00189, EC 6.3.1.5). Catalysed by NAD+ synthase: nadE (HMU05830).

[Further reactions]
  Nicotinate D-ribonucleotide => Nicotinate D-ribonucleoside. Nicotinate D-ribonucleotide + H2O <=> Nicotinate D-ribonucleoside + Orthophosphate (R03346, EC 3.1.3.5). Catalysed by 5'/3'-nucleotidase: surE (HMU09820).
  Nicotinamide D-ribonucleotide <=> NAD+. ATP + Nicotinamide D-ribonucleotide <=> Diphosphate + NAD+ (R00137, EC 2.7.7.18). Catalysed by nicotinate-nucleotide adenylyltransferase: HMU11910.
  NAD+ => NADP+. ATP + NAD+ <=> ADP + NADP+ (R00104, EC 2.7.1.23). Catalysed by NAD+ kinase: HMU11610.
  Nicotinamide D-ribonucleotide => Nicotinamide-beta-riboside. Nicotinamide D-ribonucleotide + H2O <=> Nicotinamide-beta-riboside + Orthophosphate (R02323, EC 3.1.3.5). Catalysed by 5'/3'-nucleotidase: surE.

Name of this pathway: Nicotinate and nicotinamide metabolism - Helicobacter mustelae
KEGG pathway hms00760
Class: Metabolism > Metabolism of cofactors and vitamins
